sucrose degradation II (sucrose synthase)

Organism: Spirodela polyrhiza
Source: SpirodelaCyc enzyme list, placed on PMN pathways by enzyme name (computationally predicted pathway/genome database)

Identifier: PWY-3801
Pathway class: Sucrose Degradation
Linked pathways: β-D-fructofuranose 6-phosphate -> glycolysis II (from fructose 6-phosphate)
Expected taxonomic range: Cyanobacteriota; Viridiplantae
Evidence in the reference record: experimental

Summary (from the reference record of this pathway):
Oxygen deprivation is a primary stress in plants subjected to flooding. Under low oxygen tensions, plants modify several aspects of their metabolism, in particular by shifting from respiratory to fermentative energy production. Increased activity of the ethanol fermentation pathway from pyruvate allows reoxidation of NADH produced in glycolysis, thus enabling the plant to generate ATP independent of oxidative phosphorylation [PMID 11787018]. Anaerobic treatment of maize seedling was shown to drastically alter the profile of total protein synthesis. In an anaerobic environment 20 proteins, which account for more than 70% of the total translation, are selectively synthesized [PMID 7418006]. Most of the anaerobic proteins identified were found to be enzymes of glycolysis or sugar-phosphate metabolism: sucrose synthase, aldolase, pyruvate decarboxylase, enolase, glucose-6-phosphate isomerase, glyceraldehyde-3-phosphate dehydrogenase, alcohol dehydrogenase [PMID 12509333]. Under anaerobic conditions, sucrose is mobilized from several other pathways to enter glycolysis via its conversion to glucose and fructose. Whereas in an aerobic environment the end-product of glycolysis: pyruvate, is metabolized into acetyl-CoA and carbon dioxide, under anaerobic conditions, pyruvate is metabolized to form either lactate or ethanol. Evidence suggests that the reduction of pyruvate to lactate by lactate dehydrogenase is a minor pathway. Indeed, the lowering of pH concomitant to lactate accumulation is likely to switch off lactate production whilst activating pyruvate decarboxylase involved in the conversion of pyruvate to acetaldehyde, in turn metabolized to ethanol by alcohol dehydrogenase.

Reactions in order:
1. sucrose + UDP + H+ => UDP-α-D-glucose + β-D-fructofuranose (EC 2.4.1.13; SUCROSE-SYNTHASE-RXN)
   enzyme: sucrose synthase, encoded by SPIPO0G0124100, SPIPO20G0008000, SPIPO2G0031600, SPIPO18G0002900, SPIPO18G0002500, SPIPO3G0031400, SPIPO1G0051200
2. UDP-α-D-glucose + diphosphate <=> α-D-glucopyranose 1-phosphate + UTP + H+ (EC 2.7.7.64, 2.7.7.9; GLUC1PURIDYLTRANS-RXN)
   no enzyme is linked to this step in the database
3. α-D-glucopyranose 1-phosphate <=> D-glucopyranose 6-phosphate (EC 5.4.2.2; PHOSPHOGLUCMUT-RXN)
   enzyme: phosphoglucomutase, encoded by SPIPO16G0055500, SPIPO17G0007000, SPIPO15G0034300
4. α-D-glucose 6-phosphate <=> β-D-fructofuranose 6-phosphate (EC 5.3.1.9; PGLUCISOM-RXN)
   enzyme: glucose-6-phosphate isomerase, encoded by SPIPO4G0014300, SPIPO2G0103800
5. β-D-fructofuranose + ATP => H+ + β-D-fructofuranose 6-phosphate + ADP (EC 2.7.1.4; FRUCTOKINASE-RXN)
   enzyme: fructokinase, encoded by SPIPO4G0081100, SPIPO4G0071200, SPIPO2G0083100, SPIPO6G0075900, SPIPO15G0026700
   follows step 1

Genes (17): SPIPO0G0124100, SPIPO20G0008000, SPIPO2G0031600, SPIPO18G0002900, SPIPO18G0002500, SPIPO3G0031400, SPIPO1G0051200, SPIPO16G0055500, SPIPO17G0007000, SPIPO15G0034300, SPIPO4G0014300, SPIPO2G0103800, SPIPO4G0081100, SPIPO4G0071200, SPIPO2G0083100, SPIPO6G0075900, SPIPO15G0026700
